Biosynthesis of various plant secondary metabolites - Streptomyces antimycoticus
KEGG pathway sant00999
Organism: Streptomyces antimycoticus (Prokaryotes > Bacteria > Actinomycetota > Streptomyces)
Derived from the reference map by orthology, which does not show that the pathway is active here.
Only part of this genome's gene assignments is listed here.
Class: Metabolism > Biosynthesis of other secondary metabolites

[Reactions]
  L-Methionine => S-Adenosyl-L-methionine. Orthophosphate + Diphosphate + S-Adenosyl-L-methionine <=> ATP + L-Methionine + H2O (R00177, EC 2.5.1.6). Catalysed by S-adenosylmethionine synthetase: metK (QR300_08505).
  cis-beta-D-Glucosyl-2-hydroxycinnamate => cis-2-Hydroxycinnamate. cis-beta-D-Glucosyl-2-hydroxycinnamate + H2O <=> cis-2-Hydroxycinnamate + D-Glucose (R04998, EC 3.2.1.21). Catalysed by beta-glucosidase: QR300_05065, QR300_07645, QR300_29750, QR300_39455; beta-glucosidase: QR300_05145, QR300_27200.
